AMP biosynthesis via de novo pathway in Caproicibacterium amylolyticum

Class: Purine metabolism. Proteins placed by automatic annotation (unreviewed entries).

Sub-pathway: AMP from IMP
Step 1 of 2: adenylosuccinate synthase (EC 6.3.4.4). Genes: purA (H6X83_08785, A0A7G9WEE1)
  IMP + L-aspartate + GTP = N(6)-(1,2-dicarboxyethyl)-AMP + GDP + phosphate + 2 H(+) [RHEA:15753]
Step 2 of 2: adenylosuccinate lyase (EC 4.3.2.2). Genes: H6X83_08790 (A0A7G9WEE2)
  (2S)-2-[5-amino-1-(5-phospho-beta-D-ribosyl)imidazole-4-carboxamido]succinate = 5-amino-1-(5-phospho-beta-D-ribosyl)imidazole-4-carboxamide + fumarate [RHEA:23920]
  N(6)-(1,2-dicarboxyethyl)-AMP = fumarate + AMP [RHEA:16853]
